One subsystem of Path2Models BMID000000140893, a genome-scale metabolic model of Plasmodium chabaudi chabaudi: 7 reactions and 7 genes.
The model assigns no subsystems; reactions are grouped by the KEGG pathway of their KEGG reaction, so a group may be only a fragment of its pathway. Arrows are two-way because the pipeline did not curate directions.

1. Acetyl-CoA:acetyl-CoA C-acetyltransferase, EC 2.3.1.16, 2.3.1.9
   CoA + acetoacetyl-CoA(4-) <-> 2 acetyl-CoA(4-)  (intracellular)
   Genes: PC000124_03_0 or PC000254_00_0

2. R04313, EC 3.4.-.-
   2 H2O + Protein N6,N6,N6-trimethyl-L-lysine <-> N(6),N(6),N(6)-trimethyl-L-lysine + 2 protein polypeptide chain  (intracellular)
   Genes: PC000121_03_0

3. S-adenosyl-L-methionine:cytochrome-c-L-lysine N6-methyltransferase, EC 2.1.1.43, 2.1.1.59, 2.1.1.60
   S-adenosyl-L-homocysteine + Protein N6,N6,N6-trimethyl-L-lysine <-> S-adenosyl-L-methionine + protein N6,N6-dimethyl-L-lysine  (intracellular)
   Genes: PC000925_02_0

4. S-adenosyl-L-methionine:cytochrome-c-L-lysine N6-methyltransferase, EC 2.1.1.43, 2.1.1.59, 2.1.1.60
   S-adenosyl-L-homocysteine + protein N6,N6-dimethyl-L-lysine <-> S-adenosyl-L-methionine + Protein N6-methyl-L-lysine  (intracellular)
   Genes: PC000925_02_0

5. R03875, EC 2.1.1.43, 2.1.1.59, 2.1.1.60
   H(+) + S-adenosyl-L-homocysteine + Protein N6-methyl-L-lysine <-> S-adenosyl-L-methionine + Protein lysine  (intracellular)
   Genes: PC000925_02_0

6. 2-Oxoadipate:lipoamde 2-oxidoreductase(decarboxylating and acceptor-succinylating), EC 1.2.4.2
   2 H(+) + 2-oxoadipate(2-) + Enzyme N6-(lipoyl)lysine <-> CO(2) + [Dihydrolipoyllysine-residue succinyltransferase] S-glutaryldihydrolipoyllysine  (intracellular)
   Genes: PC000298_01_0 or PC000632_04_0

7. Glutaryl-CoA:dihydrolipoamide S-succinyltransferase, EC 2.3.1.61
   dihydrolipoylprotein + glutaryl-CoA(5-) <-> CoA + [Dihydrolipoyllysine-residue succinyltransferase] S-glutaryldihydrolipoyllysine  (intracellular)
   Genes: PC000907_01_0

Subsystem: Lysine degradation